Organism: Litoreibacter roseus. Proteins placed by automatic annotation (unreviewed entries).

Member: glycine hydroxymethyltransferase (EC 2.1.2.1); D-alanine 2-hydroxymethyltransferase (EC 2.1.2.7). Genes: glyA (KIN_25080, A0A6N6JH40)
  (6R)-5,10-methylene-5,6,7,8-tetrahydrofolate + glycine + H2O = (6S)-5,6,7,8-tetrahydrofolate + L-serine [RHEA:15481]
  (6R)-5,10-methylene-5,6,7,8-tetrahydrofolate + D-alanine + H2O = 2-methylserine + (6S)-5,6,7,8-tetrahydrofolate [RHEA:10064]
Member: methylenetetrahydrofolate reductase (NADH) (EC 1.5.1.54); methylenetetrahydrofolate reductase [NAD(P)H] (EC 1.5.1.20). Genes: metF (KIN_05300, A0A6N6JBE8)
  (6S)-5-methyl-5,6,7,8-tetrahydrofolate + NAD(+) = (6R)-5,10-methylene-5,6,7,8-tetrahydrofolate + NADH + H(+) [RHEA:19821]
Member: formate--tetrahydrofolate ligase (EC 6.3.4.3). Genes: fhs (KIN_24660, A0A6N6JJM2)
  (6S)-5,6,7,8-tetrahydrofolate + formate + ATP = (6R)-10-formyltetrahydrofolate + ADP + phosphate [RHEA:20221]
Member: methylenetetrahydrofolate dehydrogenase (NADP(+)) (EC 1.5.1.5); methenyltetrahydrofolate cyclohydrolase (EC 3.5.4.9). Genes: folD (KIN_24670, A0A6N6JGC2)
  (6R)-5,10-methylene-5,6,7,8-tetrahydrofolate + NADP(+) = (6R)-5,10-methenyltetrahydrofolate + NADPH [RHEA:22812]
  (6R)-5,10-methenyltetrahydrofolate + H2O = (6R)-10-formyltetrahydrofolate + H(+) [RHEA:23700]

Pathway: tetrahydrofolate interconversion (one-carbon metabolism) in Litoreibacter roseus.
